Sec pathway in Euzebyella marina RN62

Genome GCF_003687485.1 (Bacteroidota); 6 of 9 orthologous groups present.

- SecA, Preprotein translocase subunit SecA (COG0653): D1013_RS15435 (WP_121849683.1, 1120 aa)
- SecE, Preprotein translocase subunit SecE (COG0690): D1013_RS06460 (WP_121848084.1, 62 aa)
- SecY, Preprotein translocase subunit SecY (COG0201): D1013_RS17150 (WP_121849992.1, 447 aa)
- Srp, Signal recognition particle GTPase Srp/Ffh (COG0541): D1013_RS16985 (WP_121849964.1, 445 aa)
- FtsY, Signal recognition particle GTPase FtsY (COG0552): D1013_RS06735 (WP_121848133.1, 317 aa)
- YidC, Membrane protein insertase Oxa1/YidC/SpoIIIJ (COG0706): D1013_RS06850 (WP_121848155.1, 618 aa)
Not found in this genome: SecB (COG1952), SecG (COG1314), Oxa1 (COG1422)
